Nitrate reduction (assimilation) in Candidatus Methylomirabilis lanthanidiphila

Class: Nitrogen metabolism. Proteins placed by automatic annotation (unreviewed entries).

Other members. Genes: MELA_01494 (A0A564ZKP2)
